A KEGG organism pathway
Organism: Debaryomyces hansenii (Eukaryotes > Fungi > Ascomycetes > Pichiomycetes)
Derived from the reference map by orthology, which does not show that the pathway is active here.

[Genes]
- DEHA2D04202g: DEHA2D04202p [K10956]
- DEHA2F01144g: DEHA2F01144p [K10956]
- DEHA2A07656g: DEHA2A07656p [K09481]
- DEHA2D07832g: DEHA2D07832p [K01551; EC 7.3.2.7, 7.3.-.-]
- DEHA2B08734g: DEHA2B08734p [K28906]
- DEHA2E15224g: DEHA2E15224p [K28906]
- DEHA2A07172g: DEHA2A07172p [K28907]
- DEHA2G11880g: DEHA2G11880p [K28907]
- DEHA2B05236g: DEHA2B05236p [K28992]
- DEHA2B11264g: DEHA2B11264p [K17279]
- DEHA2F26026g: DEHA2F26026p [K13336]
- DEHA2A11308g: DEHA2A11308p [K13337]
- DEHA2F09108g: DEHA2F09108p [K13342]
- DEHA2D11858g: DEHA2D11858p [K13341]
- DEHA2G18238g: DEHA2G18238p [K28910]
- DEHA2C09504g: DEHA2C09504p [K28902]
- DEHA2G22396g: DEHA2G22396p [K13343]
- DEHA2C13376g: DEHA2C13376p [K13344]
- DEHA2F16368g: DEHA2F16368p [K28901]
- DEHA2C05038g: DEHA2C05038p [K06664; EC 2.3.2.27, 2.3.2.36]
- DEHA2F09174g: DEHA2F09174p [K13346; EC 2.3.2.27]
- DEHA2A01298g: DEHA2A01298p [K13345]
- DEHA2D14168g: DEHA2D14168p [K10689; EC 2.3.2.23]
- DEHA2F01386g: DEHA2F01386p [K28904]
- DEHA2F21758g: DEHA2F21758p [K13338; EC 3.6.4.-]
- DEHA2D11088g: DEHA2D11088p [K13339; EC 3.6.4.-]
- DEHA2A05874g: DEHA2A05874p [K13352]
- DEHA2B03982g: DEHA2B03982p [K28905]
- DEHA2F13552g: DEHA2F13552p [K17969]
- DEHA2C11946g: DEHA2C11946p [K17065; EC 3.6.5.5]
- DEHA2G22660g: DEHA2G22660p [K28994]
- DEHA2D10230g: DEHA2D10230p [K28995]
- DEHA2G16786g: DEHA2G16786p [K06030; EC 3.6.5.-]
- DEHA2C08338g: DEHA2C08338p [K17775]
- DEHA2B10120g: DEHA2B10120p [K01897; EC 6.2.1.3]
- DEHA2B11682g: DEHA2B11682p [K01897; EC 6.2.1.3]
- DEHA2D10076g: DEHA2D10076p [K01897; EC 6.2.1.3]
- DEHA2D10098g: DEHA2D10098p [K01897; EC 6.2.1.3]
- DEHA2G00462g: DEHA2G00462p [K01897; EC 6.2.1.3]
- DEHA2G05940g: DEHA2G05940p [K01897; EC 6.2.1.3]
- DEHA2C01078g: DEHA2C01078p [K00232; EC 1.3.3.6]
- DEHA2D17204g: DEHA2D17204p [K00232; EC 1.3.3.6]
- DEHA2D17248g: DEHA2D17248p [K00232; EC 1.3.3.6]
- DEHA2A08646g: DEHA2A08646p [K14729; EC 4.2.1.-, 1.1.1.-]
- DEHA2B16368g: DEHA2B16368p [K07513; EC 2.3.1.16]
- DEHA2D18480g: DEHA2D18480p [K07513; EC 2.3.1.16]
- DEHA2E18282g: DEHA2E18282p [K07513; EC 2.3.1.16]
- DEHA2B16214g: DEHA2B16214p [K03781; EC 1.11.1.6]
- DEHA2F10582g: DEHA2F10582p [K03781; EC 1.11.1.6]
- DEHA2A00462g: DEHA2A00462p [K13239; EC 5.3.3.8]
- DEHA2E02024g: DEHA2E02024p [K13239; EC 5.3.3.8]
- DEHA2C02178g: DEHA2C02178p [K13237; EC 1.3.1.124]
- DEHA2G22198g: DEHA2G22198p [K13237; EC 1.3.1.124]
- DEHA2D09152g: DEHA2D09152p [K00624; EC 2.3.1.7]
- DEHA2D17996g: DEHA2D17996p [K00624; EC 2.3.1.7]
- DEHA2E10296g: DEHA2E10296p [K00624; EC 2.3.1.7]
- DEHA2E10692g: DEHA2E10692p [K00031; EC 1.1.1.42]
- DEHA2E22748g: DEHA2E22748p [K00031; EC 1.1.1.42]
- DEHA2E09218g: DEHA2E09218p [K28996; EC 3.1.1.-]
- DEHA2E09240g: DEHA2E09240p [K28996; EC 3.1.1.-]
- DEHA2F09922g: DEHA2F09922p [K28996; EC 3.1.1.-]
- DEHA2F05412g: DEHA2F05412p [K28998; EC 3.1.1.1]
- DEHA2G19778g: DEHA2G19778p [K28998; EC 3.1.1.1]
- DEHA2F20394g: DEHA2F20394p [K01647; EC 2.3.3.1]
- DEHA2B02596g: DEHA2B02596p [K00026; EC 1.1.1.37]
- DEHA2B03058g: DEHA2B03058p [K00026; EC 1.1.1.37]
- DEHA2F09020g: DEHA2F09020p [K00026; EC 1.1.1.37]
- DEHA2E13530g: DEHA2E13530p [K01638; EC 2.3.3.9]
- DEHA2B02288g: DEHA2B02288p [K14454; EC 2.6.1.1]
- DEHA2B03014g: DEHA2B03014p [K14454; EC 2.6.1.1]
- DEHA2E03630g: DEHA2E03630p [K14454; EC 2.6.1.1]
- DEHA2F07238g: DEHA2F07238p [K01705; EC 4.2.1.36]
- DEHA2C05984g: DEHA2C05984p [K00486; EC 1.14.13.9]
- DEHA2B10758g: DEHA2B10758p [K28999]
- DEHA2A06798g: DEHA2A06798p [K01760; EC 4.4.1.13]
- DEHA2E08140g: DEHA2E08140p [K00006; EC 1.1.1.8]
- DEHA2F09372g: DEHA2F09372p [K00006; EC 1.1.1.8]
- DEHA2E13442g: DEHA2E13442p [K00383; EC 1.8.1.7]
- DEHA2C16566g: DEHA2C16566p [K29001; EC 1.8.5.1, 2.5.1.18]
- DEHA2C16588g: DEHA2C16588p [K29001; EC 1.8.5.1, 2.5.1.18]
- DEHA2C13552g: DEHA2C13552p [K01440; EC 3.5.1.19]
- DEHA2C10978g: DEHA2C10978p [K06944; EC 3.6.5.-]
- DEHA2F10912g: DEHA2F10912p [K12200]
- DEHA2B08646g: DEHA2B08646p [K15628; EC 7.6.2.4]
- DEHA2C11770g: DEHA2C11770p [K15628; EC 7.6.2.4]
- DEHA2E08316g: DEHA2E08316p [K13354]
- DEHA2G13596g: DEHA2G13596p [K13354]
- DEHA2F15224g: DEHA2F15224p [K08745; EC 6.2.1.-]
- DEHA2G01386g: DEHA2G01386p [K22138]
- DEHA2E02200g: DEHA2E02200p [K22139]
- DEHA2E12276g: ADP/ATP carrier protein [K05863]

This pathway is Peroxisome - yeast - Debaryomyces hansenii.
KEGG pathway dha04149
Class: Cellular Processes > Transport and catabolism
